Trehalose biosynthesis in Methylobacterium nonmethylotrophicum

Class: Glycan biosynthesis. Proteins placed by automatic annotation (unreviewed entries).

Member: trehalose-phosphatase (EC 3.1.3.12). Genes: otsB (EU555_14375, A0A4Z0NQT6)
  alpha,alpha-trehalose 6-phosphate + H2O = alpha,alpha-trehalose + phosphate [RHEA:23420]
Other members. Genes: treZ (EU555_31040, A0A4Z0NFQ3)
